Organism: Rhodobacter capsulatus SB 1003, genome GCF_000021865.1 (Alphaproteobacteria); 9 of 9 orthologous groups of one pathway present.

- LpxA, Acyl-[acyl carrier protein]--UDP-N-acetylglucosamine O-acyltransferase (COG1043; EC 2.3.1.129): RCAP_RS08105 (WP_013067359.1, 264 aa)
  a (3R)-hydroxyacyl-[ACP] + UDP-N-acetyl-alpha-D-glucosamine = a UDP-3-O-[(3R)-3-hydroxyacyl]-N-acetyl-alpha-D-glucosamine + holo-[ACP]
- LpxC, UDP-3-O-acyl-N-acetylglucosamine deacetylase (COG0774; EC 3.5.1.108): RCAP_RS04145 (WP_013066571.1, 305 aa)
  a UDP-3-O-[(3R)-3-hydroxyacyl]-N-acetyl-alpha-D-glucosamine + H2O = a UDP-3-O-[(3R)-3-hydroxyacyl]-alpha-D-glucosamine + acetate
- LpxD, UDP-3-O-[3-hydroxymyristoyl] glucosamine N-acyltransferase (COG1044; EC 2.3.1.191): RCAP_RS09290 (WP_013067596.1, 366 aa)
  a UDP-3-O-[(3R)-3-hydroxyacyl]-alpha-D-glucosamine + a (3R)-hydroxyacyl-[ACP] = a UDP-2-N,3-O-bis[(3R)-3-hydroxyacyl]-alpha-D-glucosamine + holo-[ACP] + H(+)
- LpxB, Lipid A disaccharide synthetase (COG0763; EC 2.4.1.182): RCAP_RS08115 (WP_013067361.1, 383 aa)
  a lipid X + a UDP-2-N,3-O-bis[(3R)-3-hydroxyacyl]-alpha-D-glucosamine = a lipid A disaccharide + UDP + H(+)
- LpxK, Tetraacyldisaccharide-1-P 4'-kinase (Lipid A 4'-kinase) (COG1663; EC 2.7.1.130): RCAP_RS01185 (WP_013065976.1, 329 aa)
  a lipid A disaccharide + ATP = a lipid IVA + ADP + H(+)
- KdsA, 3-deoxy-D-manno-octulosonic acid (KDO) 8-phosphate synthase (COG2877; EC 2.5.1.55): RCAP_RS14230 (WP_013068578.1, 277 aa)
  D-arabinose 5-phosphate + phosphoenolpyruvate + H2O = 3-deoxy-alpha-D-manno-2-octulosonate-8-phosphate + phosphate
- KdsB, CMP-2-keto-3-deoxyoctulosonic acid synthetase (COG1212; EC 2.7.7.38): RCAP_RS00630 (WP_013065873.1, 266 aa)
  3-deoxy-alpha-D-manno-oct-2-ulosonate + CTP = CMP-3-deoxy-beta-D-manno-octulosonate + diphosphate
- KdtA, 3-deoxy-D-manno-octulosonic-acid transferase (COG1519; EC 2.4.99.12;EC 2.4.99.13): RCAP_RS03255 (WP_013066391.1, 454 aa), RCAP_RS03260 (WP_013066392.1, 429 aa), RCAP_RS18240 (WP_013065977.1, 403 aa)
  a lipid IVA + CMP-3-deoxy-beta-D-manno-octulosonate = an alpha-Kdo-(2->6)-lipid IVA + CMP + H(+); an alpha-Kdo-(2->6)-lipid IVA + CMP-3-deoxy-beta-D-manno-octulosonate = an alpha-Kdo-(2->4)-alpha-Kdo-(2->6)-lipid IVA + CMP + H(+)
- LpxP, Palmitoleoyl-ACP: Kdo2-lipid-IV acyltransferase (COG1560; EC 2.3.1.242): RCAP_RS10640 (WP_013067857.1, 294 aa)
  (9Z)-hexadecenoyl-[ACP] + alpha-Kdo-(2->4)-alpha-Kdo-(2->6)-lipid IVA (E. coli) = (9Z)-hexadecenoyl-(Kdo)2-lipid IVA (E. coli) + holo-[ACP]

Pathway or system: Lipid A biosynthesis.
